# ABC transporters - Demequina sediminis
KEGG pathway dss02010
Organism: Demequina sediminis (Prokaryotes > Bacteria > Actinomycetota > Demequina)
Projected from a reference pathway through KEGG orthologs, so not all of it need apply to this organism.
Only part of this genome's gene assignments is listed here.
Class: Environmental Information Processing > Membrane transport

[Interactions and regulation (reference wiring, genes placed by orthology)]
  Orthophosphate is linked to pstC (relation type not given).
  L-Cystine is linked to tcyC (relation type not given).
  L-Valine/L-Leucine/L-Isoleucine is linked to the complex of GCM25873_09580 [livM] + GCM25873_09610 [livK] (relation type not given).
  Sucrose/Maltose/alpha,alpha-Trehalose is linked to aglE (relation type not given).
  Cellobiose is linked to the complex of cebG + cebF + cebE (relation type not given).

[Genes]
  GCM25873_09580: branched-chain amino acid ABC transporter permease [K01998]
  GCM25873_09610: amino acid ABC transporter substrate-binding protein [K01999]
  pstC (GCM25873_17620): phosphate transport system permease protein [K02037]
  tcyC (GCM25873_02200): L-cystine transport system ATP-binding protein [K10010; EC 7.4.2.1]
  aglE (GCM25873_19590): alpha-glucoside transport system substrate-binding protein [K10232]
  cebE (GCM25873_01400): cellobiose transport system substrate-binding protein [K10240]
  cebF (GCM25873_01410): cellobiose transport system permease protein [K10241]
  cebG (GCM25873_01420): cellobiose transport system permease protein [K10242]
  GCM25873_19250: ABC transporter permease [K10547]
  GCM25873_03300: putative ATP-binding protein ABC transporter CydC [K16012]
